N-Glycan biosynthesis - Humulus lupulus (common hop)
KEGG pathway hlp00510
Organism: Humulus lupulus (common hop) (Eukaryotes > Plants > Eudicots > Hemp family)
Derived from the reference map by orthology, which does not show that the pathway is active here.
Only part of this genome's gene assignments is listed here.
Class: Metabolism > Glycan biosynthesis and metabolism

[N-glycan precursor biosynthesis (module M00055, complete in this genome)]
1) Dolichyl phosphate => N-Acetyl-D-glucosaminyldiphosphodolichol. Reaction R05969.
2) N-Acetyl-D-glucosaminyldiphosphodolichol => N,N'-Chitobiosyldiphosphodolichol. UDP-N-acetyl-D-glucosamine + N-Acetyl-D-glucosaminyldiphosphodolichol <=> UDP + N,N'-Chitobiosyldiphosphodolichol (R05970, EC 2.4.1.141). Catalysed by beta-1,4-N-acetylglucosaminyltransferase: 133790884; beta-1,4-N-acetylglucosaminyltransferase: 133800863.
3) N,N'-Chitobiosyldiphosphodolichol => (GlcNAc)2 (Man)1 (PP-Dol)1. GDP-D-mannose + N,N'-Chitobiosyldiphosphodolichol <=> GDP + G00003 (R05972, EC 2.4.1.142). Catalysed by beta-1,4-mannosyltransferase: 133803299.
4) (GlcNAc)2 (Man)1 (PP-Dol)1 => (GlcNAc)2 (Man)2 (PP-Dol)1. GDP-D-mannose + G00003 <=> GDP + G00004 (R05973, EC 2.4.1.132). Catalysed by alpha-1,3/alpha-1,6-mannosyltransferase: 133802478.
5) (GlcNAc)2 (Man)2 (PP-Dol)1 => (GlcNAc)2 (Man)3 (PP-Dol)1. GDP-D-mannose + G00004 <=> GDP + G00005 (R06238, EC 2.4.1.257). Catalysed by alpha-1,3/alpha-1,6-mannosyltransferase: 133802478.
6) (GlcNAc)2 (Man)3 (PP-Dol)1 => (GlcNAc)2 (Man)4 (PP-Dol)1. G00005 + GDP-D-mannose <=> G10526 + GDP (R06127, EC 2.4.1.131). Catalysed by alpha-1,2-mannosyltransferase: 133798252.
7) (GlcNAc)2 (Man)4 (PP-Dol)1 => (GlcNAc)2 (Man)5 (PP-Dol)1. G10526 + GDP-D-mannose <=> G00006 + GDP (R06128, EC 2.4.1.131). Catalysed by alpha-1,2-mannosyltransferase: 133798252.
8) (GlcNAc)2 (Man)5 (PP-Dol)1 => (GlcNAc)2 (Man)6 (PP-Dol)1. Dolichyl phosphate D-mannose + G00006 <=> Dolichyl phosphate + G10595 (R06258, EC 2.4.1.258). Catalysed by alpha-1,3-mannosyltransferase: 133794795.
9) (GlcNAc)2 (Man)6 (PP-Dol)1 => (GlcNAc)2 (Man)7 (PP-Dol)1. Dolichyl phosphate D-mannose + G10595 <=> Dolichyl phosphate + G10596 (R06259, EC 2.4.1.259). Catalysed by alpha-1,2-mannosyltransferase: 133802535.
10) (GlcNAc)2 (Man)7 (PP-Dol)1 => (GlcNAc)2 (Man)8 (PP-Dol)1. Dolichyl phosphate D-mannose + G10596 <=> Dolichyl phosphate + G10597 (R06260, EC 2.4.1.260). Catalysed by alpha-1,6-mannosyltransferase: 133805432.
11) (GlcNAc)2 (Man)8 (PP-Dol)1 => (GlcNAc)2 (Man)9 (PP-Dol)1. Dolichyl phosphate D-mannose + G10597 <=> Dolichyl phosphate + G00007 (R06261, EC 2.4.1.261). Catalysed by alpha-1,2-mannosyltransferase: 133802535.
12) From the substrate of step 1: Dolichyl phosphate => Dolichyl beta-D-glucosyl phosphate. UDP-glucose + Dolichyl phosphate <=> UDP + Dolichyl beta-D-glucosyl phosphate (R01005, EC 2.4.1.117). Catalysed by dolichyl-phosphate beta-glucosyltransferase: 133798420.
13) Dolichyl beta-D-glucosyl phosphate + (GlcNAc)2 (Man)9 (PP-Dol)1 => (Glc)1 (GlcNAc)2 (Man)9 (PP-Dol)1. Dolichyl D-glucosyl phosphate + G00007 <=> Dolichyl phosphate + G10598 (R06262, EC 2.4.1.267). Catalysed by alpha-1,3-glucosyltransferase: 133789045.
14) (Glc)1 (GlcNAc)2 (Man)9 (PP-Dol)1 => (Glc)2 (GlcNAc)2 (Man)9 (PP-Dol)1. Dolichyl D-glucosyl phosphate + G10598 <=> Dolichyl phosphate + G10599 (R06263, EC 2.4.1.265). Catalysed by alpha-1,3-glucosyltransferase: 133803409.
15) (Glc)2 (GlcNAc)2 (Man)9 (PP-Dol)1 => (Glc)3 (GlcNAc)2 (Man)9 (PP-Dol)1. Dolichyl D-glucosyl phosphate + G10599 <=> Dolichyl phosphate + G00008 (R06264, EC 2.4.1.256). Catalysed by alpha-1,2-glucosyltransferase: 133801447.

[N-glycan precursor trimming (module M00073, complete in this genome)]
1) (Glc)3 (GlcNAc)2 (Man)9 (Asn)1 => (Glc)2 (GlcNAc)2 (Man)9 (Asn)1. H2O + G00009 <=> beta-D-Glucose + G00171 (R05979, EC 3.2.1.106). Catalysed by mannosyl-oligosaccharide glucosidase: 133822362.
2) (Glc)2 (GlcNAc)2 (Man)9 (Asn)1 => (Glc)1 (GlcNAc)2 (Man)9 (Asn)1. H2O + G00171 <=> D-Glucose + G00010 (R05980, EC 3.2.1.207). Catalysed by mannosyl-oligosaccharide alpha-1,3-glucosidase: 133800234.
3) (Glc)1 (GlcNAc)2 (Man)9 (Asn)1 => (GlcNAc)2 (Man)9 (Asn)1. H2O + G00010 <=> D-Glucose + G00011 (R05981, EC 3.2.1.207). Catalysed by mannosyl-oligosaccharide alpha-1,3-glucosidase: 133800234.
4) (GlcNAc)2 (Man)9 (Asn)1 => (GlcNAc)2 (Man)8 (Asn)1. H2O + G00011 <=> D-Mannose + G10694 (R06722, EC 3.2.1.209). Catalysed by endoplasmic reticulum Man9GlcNAc2 1,2-alpha-mannosidase: 133801136.
5) (GlcNAc)2 (Man)8 (Asn)1 => (GlcNAc)2 (Man)5 (Asn)1. G10694 + 3 H2O <=> G00012 + 3 D-Mannose (R12479, EC 3.2.1.113). Catalysed by mannosyl-oligosaccharide alpha-1,2-mannosidase: 133821813.

[Further reactions]
- (GlcNAc)3 (Man)5 (Asn)1 => (GlcNAc)3 (Man)3 (Asn)1. G00013 + 2 H2O <=> G00014 + 2 alpha-D-Mannose (R05984, EC 3.2.1.114). Catalysed by alpha-mannosidase II: 133818080.
- (GlcNAc)3 (Man)3 (Asn)1 => (GlcNAc)4 (Man)3 (Asn)1. UDP-N-acetyl-D-glucosamine + G00014 <=> UDP + G00015 (R05985, EC 2.4.1.143). Catalysed by alpha-1,6-mannosyl-glycoprotein beta-1,2-N-acetylglucosaminyltransferase: 133818363.
- (Glc)3 (GlcNAc)2 (Man)9 (PP-Dol)1 + Protein asparagine => Dolichyl diphosphate + (Glc)3 (GlcNAc)2 (Man)9 (Asn)1. Protein asparagine + G00008 <=> Dolichyl diphosphate + G00009 (R05976, EC 2.4.99.18). Catalysed by dolichyl-diphosphooligosaccharide---protein glycosyltransferase: 133797093; dolichyl-diphosphooligosaccharide---protein glycosyltransferase subunit 2 (ribophorin II): 133785024; dolichyl-diphosphooligosaccharide---protein glycosyltransferase subunit DAD1/OST2: 133777780; dolichyl-diphosphooligosaccharide---protein glycosyltransferase subunit MAGT1/TUSC3: 133795595; oligosaccharyltransferase complex subunit OSTC: 133782227; transmembrane protein 258: 133797215; dolichyl-diphosphooligosaccharide--protein glycosyltransferase subunit KCP2: 133802441.
- Dolichol => Dolichyl phosphate. CTP + Dolichol <=> CDP + Dolichyl phosphate (R01018, EC 2.7.1.108). Catalysed by dolichol kinase: 133788665.
- GDP-mannose + Dolichyl phosphate => Dolichyl phosphate D-mannose. GDP-mannose + Dolichyl phosphate <=> GDP + Dolichyl phosphate D-mannose (R01009, EC 2.4.1.83). Catalysed by dolichol phosphate-mannose biosynthesis regulatory protein: 133777809.
- (GlcNAc)2 (Man)5 (Asn)1 => (GlcNAc)3 (Man)5 (Asn)1. UDP-N-acetyl-D-glucosamine + G00012 <=> UDP + G00013 (R05983, EC 2.4.1.101). Catalysed by alpha-1,3-mannosyl-glycoprotein beta-1,2-N-acetylglucosaminyltransferase: 133787389.
- Dolichyl diphosphate => Dolichyl phosphate. Dolichyl diphosphate + H2O <=> Dolichyl phosphate + Orthophosphate (R01004, EC 3.6.1.43). Catalysed by dolichyldiphosphatase: 133797917.
- Polyprenol => Dolichol. Dolichol + NADP+ <=> Polyprenol + NADPH + H+ (R12299, EC 1.3.1.94). Catalysed by 3-oxo-5-alpha-steroid 4-dehydrogenase 3 / polyprenol reductase: 133781849, 133816972.
- ditrans,polycis-Polyprenal => Dolichal. Dolichal + NADP+ <=> ditrans,polycis-Polyprenal + NADPH + H+ (R13444, EC 1.3.1.94). Catalysed by 3-oxo-5-alpha-steroid 4-dehydrogenase 3 / polyprenol reductase: 133781849, 133816972.

[Interactions and regulation (reference wiring, genes placed by orthology)]
- 133801136 [MAN1B] is linked to 133821813 [MAN1A_C] (relation type not given).
- 133821813 [MAN1A_C] is linked to 133787389 [MGAT1] (relation type not given).

[Modules complete in this genome]
- N-glycan precursor biosynthesis (M00055)
- N-glycosylation by oligosaccharyltransferase (M00072)
- N-glycan precursor trimming (M00073)
